# Valine, leucine and isoleucine biosynthesis - Sinorhizobium meliloti GR4
KEGG pathway smeg00290
Organism: Sinorhizobium meliloti GR4 (Prokaryotes > Bacteria > Alphaproteobacteria > Sinorhizobium)
The steps and any description are KEGG's general ones. This genome's genes are matched to them by orthology.
Class: Metabolism > Amino acid metabolism

Valine/isoleucine biosynthesis, pyruvate => valine / 2-oxobutanoate => isoleucine (module M00019, complete in this genome):
(1) Pyruvate => (S)-2-Acetolactate. (S)-2-Acetolactate + CO2 <=> 2 Pyruvate (R00226, EC 2.2.1.6). Catalysed by acetolactate synthase I/II/III large subunit: C770_GR4Chr0563, C770_GR4Chr2167, C770_GR4Chr2262, C770_GR4pC0941; acetolactate synthase I/III small subunit: C770_GR4Chr2166.
(2) (S)-2-Acetolactate <=> 3-Hydroxy-3-methyl-2-oxobutanoic acid (R05071, EC 1.1.1.86). Catalysed by ketol-acid reductoisomerase: C770_GR4Chr2121.
(3) 3-Hydroxy-3-methyl-2-oxobutanoic acid <=> (R)-2,3-Dihydroxy-3-methylbutanoate. (R)-2,3-Dihydroxy-3-methylbutanoate + NADP+ <=> 3-Hydroxy-3-methyl-2-oxobutanoic acid + NADPH + H+ (R04440, EC 1.1.1.86). Catalysed by ketol-acid reductoisomerase: C770_GR4Chr2121.
* Alternative to steps 2-3: (S)-2-Acetolactate => (R)-2,3-Dihydroxy-3-methylbutanoate. (R)-2,3-Dihydroxy-3-methylbutanoate + NADP+ <=> (S)-2-Acetolactate + NADPH + H+ (R04439, EC 1.1.1.86). Catalysed by ketol-acid reductoisomerase: C770_GR4Chr2121.
(4) (R)-2,3-Dihydroxy-3-methylbutanoate => 3-Methyl-2-oxobutanoic acid. (R)-2,3-Dihydroxy-3-methylbutanoate <=> 3-Methyl-2-oxobutanoic acid + H2O (R04441, EC 4.2.1.9). Catalysed by dihydroxy-acid dehydratase: C770_GR4Chr2955.
(5) 3-Methyl-2-oxobutanoic acid => L-Valine. L-Valine + 2-Oxoglutarate <=> 3-Methyl-2-oxobutanoic acid + L-Glutamate (R01214, EC 2.6.1.42). Catalysed by branched-chain amino acid aminotransferase: C770_GR4Chr0228, C770_GR4Chr0974.
(6) New starting compound: 2-Oxobutanoate => (S)-2-Aceto-2-hydroxybutanoate. Pyruvate + 2-Oxobutanoate <=> (S)-2-Aceto-2-hydroxybutanoate + CO2 (R08648, EC 2.2.1.6). Catalysed by acetolactate synthase I/II/III large subunit: C770_GR4Chr0563, C770_GR4Chr2167, C770_GR4Chr2262, C770_GR4pC0941; acetolactate synthase I/III small subunit: C770_GR4Chr2166.
(7) (S)-2-Aceto-2-hydroxybutanoate <=> (R)-3-Hydroxy-3-methyl-2-oxopentanoate (R05069, EC 1.1.1.86). Catalysed by ketol-acid reductoisomerase: C770_GR4Chr2121.
(8) (R)-3-Hydroxy-3-methyl-2-oxopentanoate <=> (R)-2,3-Dihydroxy-3-methylpentanoate. (R)-2,3-Dihydroxy-3-methylpentanoate + NADP+ <=> (R)-3-Hydroxy-3-methyl-2-oxopentanoate + NADPH + H+ (R05068, EC 1.1.1.86). Catalysed by ketol-acid reductoisomerase: C770_GR4Chr2121.
(9) (R)-2,3-Dihydroxy-3-methylpentanoate => (S)-3-Methyl-2-oxopentanoic acid. (R)-2,3-Dihydroxy-3-methylpentanoate <=> (S)-3-Methyl-2-oxopentanoic acid + H2O (R05070, EC 4.2.1.9). Catalysed by dihydroxy-acid dehydratase: C770_GR4Chr2955.
(10) (S)-3-Methyl-2-oxopentanoic acid => L-Isoleucine. L-Isoleucine + 2-Oxoglutarate <=> (S)-3-Methyl-2-oxopentanoic acid + L-Glutamate (R02199, EC 2.6.1.42). Catalysed by branched-chain amino acid aminotransferase: C770_GR4Chr0228, C770_GR4Chr0974.

Leucine biosynthesis, 2-oxoisovalerate => 2-oxoisocaproate (module M00432, complete in this genome):
(1) 3-Methyl-2-oxobutanoic acid + Acetyl-CoA => alpha-Isopropylmalate. alpha-Isopropylmalate + CoA <=> Acetyl-CoA + 3-Methyl-2-oxobutanoic acid + H2O (R01213, EC 2.3.3.13). Catalysed by 2-isopropylmalate synthase: C770_GR4Chr1125, C770_GR4Chr2485.
(2) alpha-Isopropylmalate <=> (2R,3S)-3-Isopropylmalate. alpha-Isopropylmalate <=> 2-Isopropylmaleate + H2O (R03968, EC 4.2.1.33). Catalysed by 3-isopropylmalate/(R)-2-methylmalate dehydratase large subunit: C770_GR4Chr3292; 3-isopropylmalate/(R)-2-methylmalate dehydratase small subunit: C770_GR4Chr3260. Then: (2R,3S)-3-Isopropylmalate <=> 2-Isopropylmaleate + H2O (R04001, EC 4.2.1.33). Catalysed by 3-isopropylmalate/(R)-2-methylmalate dehydratase large subunit: C770_GR4Chr3292; 3-isopropylmalate/(R)-2-methylmalate dehydratase small subunit: C770_GR4Chr3260.
(3) (2R,3S)-3-Isopropylmalate => 4-Methyl-2-oxopentanoate. (2R,3S)-3-Isopropylmalate + NAD+ <=> (2S)-2-Isopropyl-3-oxosuccinate + NADH + H+ (R04426, EC 1.1.1.85). Catalysed by 3-isopropylmalate dehydrogenase: C770_GR4Chr3402. Then: 4-Methyl-2-oxopentanoate + CO2 <=> (2S)-2-Isopropyl-3-oxosuccinate (R01652). Non-enzymatic.

Isoleucine biosynthesis, pyruvate => 2-oxobutanoate (module M00535, partly present):
(1) Pyruvate => (R)-2-Methylmalate. Reaction R07399. No gene is listed for this step.
(2) (R)-2-Methylmalate => 2-Methylmaleate. (R)-2-Methylmalate <=> 2-Methylmaleate + H2O (R03896, EC 4.2.1.35). Catalysed by 3-isopropylmalate/(R)-2-methylmalate dehydratase large subunit: C770_GR4Chr3292; 3-isopropylmalate/(R)-2-methylmalate dehydratase small subunit: C770_GR4Chr3260.
(3) 2-Methylmaleate => D-erythro-3-Methylmalate. 2-Methylmaleate + H2O <=> D-erythro-3-Methylmalate (R03898, EC 4.2.1.35). Catalysed by 3-isopropylmalate/(R)-2-methylmalate dehydratase large subunit: C770_GR4Chr3292; 3-isopropylmalate/(R)-2-methylmalate dehydratase small subunit: C770_GR4Chr3260.
(4) D-erythro-3-Methylmalate => 2-Oxobutanoate. 2-Oxobutanoate + CO2 + NADH + H+ <=> D-erythro-3-Methylmalate + NAD+ (R00994, EC 1.1.1.85). Catalysed by 3-isopropylmalate dehydrogenase: C770_GR4Chr3402.

Further reactions:
* L-Threonine => 2-Oxobutanoate. L-Threonine <=> 2-Oxobutanoate + Ammonia (R00996, EC 4.3.1.19). Catalysed by threonine dehydratase: C770_GR4Chr1665, C770_GR4pD1179.
* L-Leucine <=> 4-Methyl-2-oxopentanoate. L-Leucine + 2-Oxoglutarate <=> 4-Methyl-2-oxopentanoate + L-Glutamate (R01090, EC 2.6.1.42). Catalysed by branched-chain amino acid aminotransferase: C770_GR4Chr0228, C770_GR4Chr0974.

Modules complete in this genome:
* Valine/isoleucine biosynthesis, pyruvate => valine / 2-oxobutanoate => isoleucine (M00019)
* Isoleucine biosynthesis, threonine => 2-oxobutanoate => isoleucine (M00570)
* Leucine biosynthesis, 2-oxoisovalerate => 2-oxoisocaproate (M00432)
